L-threonine biosynthesis in Tangfeifania diversioriginum

Class: Amino-acid biosynthesis. Proteins placed by automatic annotation (unreviewed entries).

Sub-pathway: L-threonine from L-aspartate
Step 1 of 5: aspartate kinase (EC 2.7.2.4). Genes: SAMN05444280_1028 (A0A1M6AXC3), SAMN05444280_10259 (A0A1M6B1Z5)
  L-aspartate + ATP = 4-phospho-L-aspartate + ADP [RHEA:23776]
Step 1 of 5: aspartate kinase (EC 2.7.2.4); homoserine dehydrogenase (EC 1.1.1.3). Genes: SAMN05444280_11814 (A0A1M6IWI2)
  L-aspartate + ATP = 4-phospho-L-aspartate + ADP [RHEA:23776]
  L-homoserine + NAD(+) = L-aspartate 4-semialdehyde + NADH + H(+) [RHEA:15757]
  L-homoserine + NADP(+) = L-aspartate 4-semialdehyde + NADPH + H(+) [RHEA:15761]
Step 2 of 5: aspartate-semialdehyde dehydrogenase (EC 1.2.1.11). Genes: asd (SAMN05444280_12319, A0A1M6KET8)
  L-aspartate 4-semialdehyde + phosphate + NADP(+) = 4-phospho-L-aspartate + NADPH + H(+) [RHEA:24284]
Step 5 of 5: threonine synthase (EC 4.2.3.1). Genes: SAMN05444280_11816 (A0A1M6IWG6)
  O-phospho-L-homoserine + H2O = L-threonine + phosphate [RHEA:10840]
